Organism: Desulfosporosinus acididurans. Proteins placed by automatic annotation (unreviewed entries).

Sub-pathway: D-glyceraldehyde 3-phosphate and glycerone phosphate from D-tagatose 6-phosphate
Step 1 of 2: tagatose-6-phosphate kinase (EC 2.7.1.144). Genes: lacC (DEAC_c25870, A0A0J1FPN3)
  D-tagatofuranose 6-phosphate + ATP = D-tagatofuranose 1,6-bisphosphate + ADP + H(+) [RHEA:12420]

Pathway: D-tagatose 6-phosphate degradation (carbohydrate metabolism) in Desulfosporosinus acididurans.
